# Tyrosine metabolism - Treponema phagedenis
KEGG pathway tphg00350
Organism: Treponema phagedenis (Prokaryotes > Bacteria > Spirochaetota > Treponema)
The steps and any description are KEGG's general ones. This genome's genes are matched to them by orthology.
Class: Metabolism > Amino acid metabolism

## Reactions
- L-Tyrosine <=> Phenol. L-Tyrosine + H2O <=> Phenol + Pyruvate + Ammonia (R00728, EC 4.1.99.2). Catalysed by tyrosine phenol-lyase: FUT81_00030.
- 3,4-Dihydroxyphenylethyleneglycol <=> 3,4-Dihydroxymandelaldehyde. 3,4-Dihydroxyphenylethyleneglycol + NAD+ <=> 3,4-Dihydroxymandelaldehyde + NADH + H+ (R04880, EC 1.1.1.1). Catalysed by acetaldehyde dehydrogenase / alcohol dehydrogenase: adhE (FUT81_00280).
